One subsystem of EMBL GEMs Metallibacterium scheffleri DKE6, a genome-scale metabolic model of Metallibacterium scheffleri DKE6: 37 reactions and 11 genes.
The model file names no subsystems; reactions are grouped by the subsystem or pathway that their identifiers have in BiGG, VMH, KEGG or MetaCyc, so a group may be only a fragment of its pathway.

reaction | equation | compartment | EC | gene rule | PMID
Acetoacetate transport via proton symport | Acetoacetate [extracellular space] + H+ [extracellular space] ⇌ Acetoacetate [cytosol] + H+ [cytosol] | several | - | - | -
Acetaldehyde reversible transport | Acetaldehyde [extracellular space] ⇌ Acetaldehyde [cytosol] | several | - | none (spontaneous) | -
D arabinose reversible transport | D Arabinose [extracellular space] ⇌ D Arabinose [cytosol] | several | - | - | -
L arganine reversible transport via proton symport | L-Arginine [extracellular space] + H+ [extracellular space] → L-Arginine [cytosol] + H+ [cytosol] | several | - | WP_081126527.1 or (WP_081126527.1 and WP_081128306.1) | -
ARGtiDF | L-Arginine [extracellular space] ⇌ L-Arginine [cytosol] | several | - | WP_081128306.1 | -
Butyrate transport via proton symport, reversible | Butyrate (n-C4:0) [extracellular space] + H+ [extracellular space] ⇌ Butyrate (n-C4:0) [cytosol] + H+ [cytosol] | several | - | - | -
Benzoate transport (diffusion) | Benzoate [extracellular space] ⇌ Benzoate [cytosol] | several | - | none (spontaneous) | -
Choline transport via proton symport | Choline [extracellular space] + H+ [extracellular space] ⇌ Choline [cytosol] + H+ [cytosol] | several | - | - | -
CO2 transporter via diffusion | CO2 [extracellular space] ⇌ CO2 [cytosol] | several | - | none (spontaneous) | -
Deoxyadenosine transport in via proton symport | Deoxyadenosine [extracellular space] + H+ [extracellular space] → Deoxyadenosine [cytosol] + H+ [cytosol] | several | - | WP_081130041.1 | -
M-diaminopimelic acid ABC transport | ATP [cytosol] + H2O [cytosol] + Meso-2,6-Diaminoheptanedioate [extracellular space] → Meso-2,6-Diaminoheptanedioate [cytosol] + ADP [cytosol] + H+ [cytosol] + Phosphate [cytosol] | several | - | - | -
Deoxycytidine transport in via proton symport | Deoxycytidine [extracellular space] + H+ [extracellular space] → Deoxycytidine [cytosol] + H+ [cytosol] | several | - | WP_081130041.1 | -
Deoxyguanosine transport in via proton symport | Deoxyguanosine [extracellular space] + H+ [extracellular space] → Deoxyguanosine [cytosol] + H+ [cytosol] | several | - | WP_081130041.1 | -
Deoxyinosine transport in via proton symport | Deoxyinosine [extracellular space] + H+ [extracellular space] → Deoxyinosine [cytosol] + H+ [cytosol] | several | - | WP_081130041.1 | -
D lactate transport via proton symport | H+ [extracellular space] + D-Lactate [extracellular space] ⇌ H+ [cytosol] + D-Lactate [cytosol] | several | - | - | -
Deoxyuridine transport in via proton symport | Deoxyuridine [extracellular space] + H+ [extracellular space] → Deoxyuridine [cytosol] + H+ [cytosol] | several | - | WP_081130041.1 | -
L-fucose transport via proton symport | L-Fucose [extracellular space] + H+ [extracellular space] ⇌ L-Fucose [cytosol] + H+ [cytosol] | several | - | WP_081126202.1 | -
D-glucose transport in via proton symport | D-Glucose [extracellular space] + H+ [extracellular space] → D-Glucose [cytosol] + H+ [cytosol] | several | - | WP_081126202.1 or WP_081127083.1 | -
Guanosine transport in via proton symport | Guanosine [extracellular space] + H+ [extracellular space] → Guanosine [cytosol] + H+ [cytosol] | several | - | WP_081130041.1 | -
H2O transport via diffusion | H2O [extracellular space] ⇌ H2O [cytosol] | several | - | WP_081126059.1 (can also be spontaneous) | -
H2St | Hydrogen sulfide [extracellular space] ⇌ Hydrogen sulfide [cytosol] | several | - | none (spontaneous) | -
LYStiDF | L-Lysine [extracellular space] ⇌ L-Lysine [cytosol] | several | - | WP_081128306.1 | -
Melibiose transport in via symport | H+ [extracellular space] + Melibiose [extracellular space] → H+ [cytosol] + Melibiose [cytosol] | several | - | - | -
Ammonia reversible transport | Ammonium [extracellular space] ⇌ Ammonium [cytosol] | several | - | none (spontaneous) | -
NO transport (diffusion) | Nitric oxide [extracellular space] ⇌ Nitric oxide [cytosol] | several | - | - | -
O2 transport  diffusion | O2 [extracellular space] ⇌ O2 [cytosol] | several | - | none (spontaneous) | -
Phosphate reversible transport via symport | H+ [extracellular space] + Phosphate [extracellular space] ⇌ H+ [cytosol] + Phosphate [cytosol] | several | - | WP_081126570.1 or WP_081127807.1 | -
L proline reversible transport via proton symport | H+ [extracellular space] + L-Proline [extracellular space] ⇌ H+ [cytosol] + L-Proline [cytosol] | several | - | WP_081130063.1 | -
SO4t4 2 | 2 Sodium [extracellular space] + Sulfate [extracellular space] → 2 Sodium [cytosol] + Sulfate [cytosol] | several | - | WP_081126593.1 | -
Spermidine transport out via proton antiport | Spermidine [cytosol] + H+ [extracellular space] → H+ [cytosol] + Spermidine [extracellular space] | several | - | - | -
Succinate transport out via proton antiport | Succinate [cytosol] + H+ [extracellular space] → H+ [cytosol] + Succinate [extracellular space] | several | - | - | -
Urea transport via facilitate diffusion | Urea [extracellular space] ⇌ Urea [cytosol] | several | - | - | -
Uridine transport in via proton symport | H+ [extracellular space] + Uridine [extracellular space] → H+ [cytosol] + Uridine [cytosol] | several | - | WP_081130041.1 | -
Xanthine reversible transport | Xanthine [extracellular space] ⇌ Xanthine [cytosol] | several | - | - | -
Xanthosine transport in via proton symport | H+ [extracellular space] + Xanthosine [extracellular space] ⇌ H+ [cytosol] + Xanthosine [cytosol] | several | - | WP_081130041.1 | -
Ornithine transport via diffusion | Ornithine [extracellular space] ⇌ Ornithine [cytosol] | several | - | WP_081128306.1 | -
Putrescine/ornithine antiporter | Ornithine [cytosol] + Putrescine [extracellular space] ⇌ Putrescine [cytosol] + Ornithine [extracellular space] | several | - | WP_081127016.1 | -

Genes: WP_081126527.1, WP_081128306.1, WP_081130041.1, WP_081126202.1, WP_081127083.1, WP_081126059.1, WP_081126570.1, WP_081127807.1, WP_081130063.1, WP_081127016.1, WP_081126593.1

Subsystem: Transport, extracellular